(R)-noradrenaline biosynthesis in Carlito syrichta

Class: Catecholamine biosynthesis. Proteins placed by automatic annotation (unreviewed entries).

Sub-pathway: (R)-noradrenaline from dopamine
Step 1 of 1: dopamine beta-monooxygenase (EC 1.14.17.1). Genes: DBH (A0A1U7UFT9)
  dopamine + 2 L-ascorbate + O2 = (R)-noradrenaline + 2 monodehydro-L-ascorbate radical + H2O [RHEA:19117]
